Organism: Oryza brachyantha
Source: MapMan bin assignment (PLAZA 5.0)

Genes assigned to this bin (1):
- OB09G14090

MapMan bin: Coenzyme metabolism > iron-sulfur cluster assembly machinery > mitochondrial ISC system > assembly phase > cysteine desulfurase (NFS1)
Identifier: 7.11.2.1.1
Parent bin: Coenzyme metabolism > iron-sulfur cluster assembly machinery > mitochondrial ISC system > assembly phase
